A KEGG organism pathway
Organism: Woeseia oceani (Prokaryotes > Bacteria > other Gammaproteobacteria > Woeseia)
The steps and any description are KEGG's general ones. This genome's genes are matched to them by orthology.

## Reaction sequence 1
(1) Acetyl-[acyl-carrier protein] + Malonyl-[acyl-carrier protein] => Acetoacetyl-[acp]. Acetyl-[acyl-carrier protein] + Malonyl-[acyl-carrier protein] <=> Acetoacetyl-[acp] + CO2 + Acyl-carrier protein (R04355, EC 2.3.1.179, 2.3.1.41). Catalysed by 3-oxoacyl-[acyl-carrier-protein] synthase I: BA177_05430; 3-oxoacyl-[acyl-carrier-protein] synthase II: BA177_09480.
(2) Acetoacetyl-[acp] <=> (3R)-3-Hydroxybutanoyl-[acyl-carrier protein]. (3R)-3-Hydroxybutanoyl-[acyl-carrier protein] + NADP+ <=> Acetoacetyl-[acp] + NADPH + H+ (R04533, EC 1.1.1.100). Catalysed by 3-oxoacyl-[acyl-carrier protein] reductase: BA177_02685, fabG (BA177_09490), BA177_13190.
(3) (3R)-3-Hydroxybutanoyl-[acyl-carrier protein] <=> But-2-enoyl-[acyl-carrier protein]. (3R)-3-Hydroxybutanoyl-[acyl-carrier protein] <=> But-2-enoyl-[acyl-carrier protein] + H2O (R04428, EC 4.2.1.59). Catalysed by 3-hydroxyacyl-[acyl-carrier protein] dehydratase / trans-2-decenoyl-[acyl-carrier protein] isomerase: BA177_05425; 3-hydroxyacyl-[acyl-carrier-protein] dehydratase: BA177_07605.
(4) But-2-enoyl-[acyl-carrier protein] <=> Butyryl-[acp]. Butyryl-[acp] + NAD+ <=> But-2-enoyl-[acyl-carrier protein] + NADH + H+ (R04429, EC 1.3.1.9). Catalysed by enoyl-[acyl-carrier protein] reductase I: BA177_06575. Alternatively: Butyryl-[acp] + NADP+ <=> But-2-enoyl-[acyl-carrier protein] + NADPH + H+ (R04430, EC 1.3.1.10). Catalysed by enoyl-[acyl-carrier protein] reductase I: BA177_06575.
(5) Butyryl-[acp] + Malonyl-[acyl-carrier protein] => 3-Oxohexanoyl-[acp]. Butyryl-[acp] + Malonyl-[acyl-carrier protein] <=> 3-Oxohexanoyl-[acp] + CO2 + Acyl-carrier protein (R04952, EC 2.3.1.179, 2.3.1.41). Catalysed by 3-oxoacyl-[acyl-carrier-protein] synthase I: BA177_05430; 3-oxoacyl-[acyl-carrier-protein] synthase II: BA177_09480.
(6) 3-Oxohexanoyl-[acp] <=> (3R)-3-Hydroxyhexanoyl-[acyl-carrier protein]. (3R)-3-Hydroxyhexanoyl-[acyl-carrier protein] + NADP+ <=> 3-Oxohexanoyl-[acp] + NADPH + H+ (R04953, EC 1.1.1.100). Catalysed by 3-oxoacyl-[acyl-carrier protein] reductase: BA177_02685, fabG, BA177_13190.
(7) (3R)-3-Hydroxyhexanoyl-[acyl-carrier protein] <=> trans-Hex-2-enoyl-[acp]. (3R)-3-Hydroxyhexanoyl-[acyl-carrier protein] <=> trans-Hex-2-enoyl-[acp] + H2O (R04954, EC 4.2.1.59). Catalysed by 3-hydroxyacyl-[acyl-carrier protein] dehydratase / trans-2-decenoyl-[acyl-carrier protein] isomerase: BA177_05425; 3-hydroxyacyl-[acyl-carrier-protein] dehydratase: BA177_07605.
(8) trans-Hex-2-enoyl-[acp] <=> Hexanoyl-[acp]. Hexanoyl-[acp] + NAD+ <=> trans-Hex-2-enoyl-[acp] + NADH + H+ (R04955, EC 1.3.1.9). Catalysed by enoyl-[acyl-carrier protein] reductase I: BA177_06575. Alternatively: Hexanoyl-[acp] + NADP+ <=> trans-Hex-2-enoyl-[acp] + NADPH + H+ (R04956, EC 1.3.1.10). Catalysed by enoyl-[acyl-carrier protein] reductase I: BA177_06575.
(9) Hexanoyl-[acp] + Malonyl-[acyl-carrier protein] => 3-Oxooctanoyl-[acp]. Hexanoyl-[acp] + Malonyl-[acyl-carrier protein] <=> 3-Oxooctanoyl-[acp] + CO2 + Acyl-carrier protein (R04957, EC 2.3.1.179, 2.3.1.41). Catalysed by 3-oxoacyl-[acyl-carrier-protein] synthase I: BA177_05430; 3-oxoacyl-[acyl-carrier-protein] synthase II: BA177_09480.
(10) 3-Oxooctanoyl-[acp] <=> (3R)-3-Hydroxyoctanoyl-[acyl-carrier protein]. (3R)-3-Hydroxyoctanoyl-[acyl-carrier protein] + NADP+ <=> 3-Oxooctanoyl-[acp] + NADPH + H+ (R04536, EC 1.1.1.100). Catalysed by 3-oxoacyl-[acyl-carrier protein] reductase: BA177_02685, fabG, BA177_13190.
(11) (3R)-3-Hydroxyoctanoyl-[acyl-carrier protein] <=> trans-Oct-2-enoyl-[acp]. (3R)-3-Hydroxyoctanoyl-[acyl-carrier protein] <=> trans-Oct-2-enoyl-[acp] + H2O (R04537, EC 4.2.1.59). Catalysed by 3-hydroxyacyl-[acyl-carrier protein] dehydratase / trans-2-decenoyl-[acyl-carrier protein] isomerase: BA177_05425; 3-hydroxyacyl-[acyl-carrier-protein] dehydratase: BA177_07605.
(12) trans-Oct-2-enoyl-[acp] <=> Octanoyl-[acp]. Octanoyl-[acp] + NAD+ <=> trans-Oct-2-enoyl-[acp] + NADH + H+ (R04958, EC 1.3.1.9). Catalysed by enoyl-[acyl-carrier protein] reductase I: BA177_06575. Alternatively: Octanoyl-[acp] + NADP+ <=> trans-Oct-2-enoyl-[acp] + NADPH + H+ (R04959, EC 1.3.1.10). Catalysed by enoyl-[acyl-carrier protein] reductase I: BA177_06575.
(13) Octanoyl-[acp] + Malonyl-[acyl-carrier protein] => 3-Oxodecanoyl-[acp]. Octanoyl-[acp] + Malonyl-[acyl-carrier protein] <=> 3-Oxodecanoyl-[acp] + CO2 + Acyl-carrier protein (R04960, EC 2.3.1.179, 2.3.1.41). Catalysed by 3-oxoacyl-[acyl-carrier-protein] synthase I: BA177_05430; 3-oxoacyl-[acyl-carrier-protein] synthase II: BA177_09480.
(14) 3-Oxodecanoyl-[acp] <=> (3R)-3-Hydroxydecanoyl-[acyl-carrier protein]. (3R)-3-Hydroxydecanoyl-[acyl-carrier protein] + NADP+ <=> 3-Oxodecanoyl-[acp] + NADPH (R04534, EC 1.1.1.100). Catalysed by 3-oxoacyl-[acyl-carrier protein] reductase: BA177_02685, fabG, BA177_13190.
(15) (3R)-3-Hydroxydecanoyl-[acyl-carrier protein] <=> trans-Dec-2-enoyl-[acp]. (3R)-3-Hydroxydecanoyl-[acyl-carrier protein] <=> trans-Dec-2-enoyl-[acp] + H2O (R04535, EC 4.2.1.59). Catalysed by 3-hydroxyacyl-[acyl-carrier protein] dehydratase / trans-2-decenoyl-[acyl-carrier protein] isomerase: BA177_05425; 3-hydroxyacyl-[acyl-carrier-protein] dehydratase: BA177_07605.
(16) trans-Dec-2-enoyl-[acp] <=> Decanoyl-[acp]. Decanoyl-[acp] + NAD+ <=> trans-Dec-2-enoyl-[acp] + NADH + H+ (R04961, EC 1.3.1.9). Catalysed by enoyl-[acyl-carrier protein] reductase I: BA177_06575. Alternatively: Decanoyl-[acp] + NADP+ <=> trans-Dec-2-enoyl-[acp] + NADPH + H+ (R04962, EC 1.3.1.10). Catalysed by enoyl-[acyl-carrier protein] reductase I: BA177_06575.
(17) Decanoyl-[acp] + Malonyl-[acyl-carrier protein] => 3-Oxododecanoyl-[acp]. Decanoyl-[acp] + Malonyl-[acyl-carrier protein] <=> 3-Oxododecanoyl-[acp] + CO2 + Acyl-carrier protein (R04963, EC 2.3.1.179, 2.3.1.41). Catalysed by 3-oxoacyl-[acyl-carrier-protein] synthase I: BA177_05430; 3-oxoacyl-[acyl-carrier-protein] synthase II: BA177_09480.
(18) 3-Oxododecanoyl-[acp] <=> (3R)-3-Hydroxydodecanoyl-[acyl-carrier protein]. (3R)-3-Hydroxydodecanoyl-[acyl-carrier protein] + NADP+ <=> 3-Oxododecanoyl-[acp] + NADPH + H+ (R04964, EC 1.1.1.100). Catalysed by 3-oxoacyl-[acyl-carrier protein] reductase: BA177_02685, fabG, BA177_13190.
(19) (3R)-3-Hydroxydodecanoyl-[acyl-carrier protein] <=> trans-Dodec-2-enoyl-[acp]. (3R)-3-Hydroxydodecanoyl-[acyl-carrier protein] <=> trans-Dodec-2-enoyl-[acp] + H2O (R04965, EC 4.2.1.59). Catalysed by 3-hydroxyacyl-[acyl-carrier protein] dehydratase / trans-2-decenoyl-[acyl-carrier protein] isomerase: BA177_05425; 3-hydroxyacyl-[acyl-carrier-protein] dehydratase: BA177_07605.
(20) trans-Dodec-2-enoyl-[acp] <=> Dodecanoyl-[acyl-carrier protein]. Dodecanoyl-[acyl-carrier protein] + NAD+ <=> trans-Dodec-2-enoyl-[acp] + NADH + H+ (R04724, EC 1.3.1.9). Catalysed by enoyl-[acyl-carrier protein] reductase I: BA177_06575. Alternatively: Dodecanoyl-[acyl-carrier protein] + NADP+ <=> trans-Dodec-2-enoyl-[acp] + NADPH + H+ (R04725, EC 1.3.1.10). Catalysed by enoyl-[acyl-carrier protein] reductase I: BA177_06575.
(21) Dodecanoyl-[acyl-carrier protein] + Malonyl-[acyl-carrier protein] => 3-Oxotetradecanoyl-[acp]. Dodecanoyl-[acyl-carrier protein] + Malonyl-[acyl-carrier protein] <=> 3-Oxotetradecanoyl-[acp] + CO2 + Acyl-carrier protein (R04726, EC 2.3.1.179, 2.3.1.41). Catalysed by 3-oxoacyl-[acyl-carrier-protein] synthase I: BA177_05430; 3-oxoacyl-[acyl-carrier-protein] synthase II: BA177_09480.
(22) 3-Oxotetradecanoyl-[acp] <=> (3R)-3-Hydroxytetradecanoyl-[acyl-carrier protein]. (3R)-3-Hydroxytetradecanoyl-[acyl-carrier protein] + NADP+ <=> 3-Oxotetradecanoyl-[acp] + NADPH + H+ (R04566, EC 1.1.1.100). Catalysed by 3-oxoacyl-[acyl-carrier protein] reductase: BA177_02685, fabG, BA177_13190.
(23) (3R)-3-Hydroxytetradecanoyl-[acyl-carrier protein] <=> trans-Tetradec-2-enoyl-[acp]. (3R)-3-Hydroxytetradecanoyl-[acyl-carrier protein] <=> trans-Tetradec-2-enoyl-[acp] + H2O (R04568, EC 4.2.1.59). Catalysed by 3-hydroxyacyl-[acyl-carrier protein] dehydratase / trans-2-decenoyl-[acyl-carrier protein] isomerase: BA177_05425; 3-hydroxyacyl-[acyl-carrier-protein] dehydratase: BA177_07605.
(24) trans-Tetradec-2-enoyl-[acp] <=> Tetradecanoyl-[acp]. Tetradecanoyl-[acp] + NAD+ <=> trans-Tetradec-2-enoyl-[acp] + NADH + H+ (R04966, EC 1.3.1.9). Catalysed by enoyl-[acyl-carrier protein] reductase I: BA177_06575. Alternatively: Tetradecanoyl-[acp] + NADP+ <=> trans-Tetradec-2-enoyl-[acp] + NADPH + H+ (R04967, EC 1.3.1.10). Catalysed by enoyl-[acyl-carrier protein] reductase I: BA177_06575.
(25) Tetradecanoyl-[acp] + Malonyl-[acyl-carrier protein] => 3-Oxohexadecanoyl-[acp]. Tetradecanoyl-[acp] + Malonyl-[acyl-carrier protein] <=> 3-Oxohexadecanoyl-[acp] + CO2 + Acyl-carrier protein (R04968, EC 2.3.1.179, 2.3.1.41). Catalysed by 3-oxoacyl-[acyl-carrier-protein] synthase I: BA177_05430; 3-oxoacyl-[acyl-carrier-protein] synthase II: BA177_09480.
(26) 3-Oxohexadecanoyl-[acp] <=> (3R)-3-Hydroxypalmitoyl-[acyl-carrier protein]. (3R)-3-Hydroxypalmitoyl-[acyl-carrier protein] + NADP+ <=> 3-Oxohexadecanoyl-[acp] + NADPH + H+ (R04543, EC 1.1.1.100). Catalysed by 3-oxoacyl-[acyl-carrier protein] reductase: BA177_02685, fabG, BA177_13190.
(27) (3R)-3-Hydroxypalmitoyl-[acyl-carrier protein] <=> trans-Hexadec-2-enoyl-[acp]. (3R)-3-Hydroxypalmitoyl-[acyl-carrier protein] <=> trans-Hexadec-2-enoyl-[acp] + H2O (R04544, EC 4.2.1.59). Catalysed by 3-hydroxyacyl-[acyl-carrier protein] dehydratase / trans-2-decenoyl-[acyl-carrier protein] isomerase: BA177_05425; 3-hydroxyacyl-[acyl-carrier-protein] dehydratase: BA177_07605.
(28) trans-Hexadec-2-enoyl-[acp] <=> Hexadecanoyl-[acp]. Hexadecanoyl-[acp] + NAD+ <=> trans-Hexadec-2-enoyl-[acp] + NADH + H+ (R04969, EC 1.3.1.9). Catalysed by enoyl-[acyl-carrier protein] reductase I: BA177_06575. Alternatively: Hexadecanoyl-[acp] + NADP+ <=> trans-Hexadec-2-enoyl-[acp] + NADPH + H+ (R04970, EC 1.3.1.10). Catalysed by enoyl-[acyl-carrier protein] reductase I: BA177_06575.

## Reaction sequence 2 (genes listed for only part of it)
(1) Acetyl-CoA <=> Malonyl-CoA. ATP + Acetyl-CoA + HCO3- <=> ADP + Orthophosphate + Malonyl-CoA (R00742, EC 6.4.1.2). Catalysed by acetyl-CoA carboxylase, biotin carboxylase subunit: BA177_14810; acetyl-CoA carboxylase carboxyl transferase subunit alpha: BA177_07630; acetyl-CoA carboxylase carboxyl transferase subunit beta: BA177_06455; acetyl-CoA carboxylase biotin carboxyl carrier protein: BA177_14805.
(2) Malonyl-CoA => Malonyl-[acyl-carrier protein]. Malonyl-CoA + Acyl-carrier protein <=> CoA + Malonyl-[acyl-carrier protein] (R01626, EC 2.3.1.39). Catalysed by [acyl-carrier-protein] S-malonyltransferase: BA177_09495.
(3) From the substrate of step 1: Acetyl-CoA => Acetyl-[acyl-carrier protein]. Reaction R01624. No gene is listed for this step.
(4) Acetyl-[acyl-carrier protein] + Malonyl-[acyl-carrier protein] => Acetoacetyl-[acp]. Reaction R04355 (BA177_05430, BA177_09480), as in step 1 of reaction sequence 1.
Alternative to steps 3-4: Acetyl-CoA + Malonyl-[acyl-carrier protein] => Acetoacetyl-[acp]. Acetyl-CoA + Malonyl-[acyl-carrier protein] <=> Acetoacetyl-[acp] + CoA + CO2 (R10707, EC 2.3.1.180). Catalysed by 3-oxoacyl-[acyl-carrier-protein] synthase III: BA177_09180, BA177_07970.

## Further reactions
Hexadecanoic acid => Palmitoyl-CoA. ATP + Hexadecanoic acid + CoA <=> AMP + Palmitoyl-CoA + Diphosphate (R01280, EC 6.2.1.3). Catalysed by long-chain-fatty-acid---CoA ligase: BA177_17855, BA177_06785.
Acyl-[acyl-carrier protein] + Malonyl-[acyl-carrier protein] => 3-Oxoacyl-[acyl-carrier protein]. Acyl-[acyl-carrier protein] + Malonyl-[acyl-carrier protein] <=> 3-Oxoacyl-[acyl-carrier protein] + CO2 + Acyl-carrier protein (R02768, EC 2.3.1.179, 2.3.1.41). Catalysed by 3-oxoacyl-[acyl-carrier-protein] synthase I: BA177_05430; 3-oxoacyl-[acyl-carrier-protein] synthase II: BA177_09480.
3-Oxoacyl-[acyl-carrier protein] <=> (3R)-3-Hydroxyacyl-[acyl-carrier protein]. (3R)-3-Hydroxyacyl-[acyl-carrier protein] + NADP+ <=> 3-Oxoacyl-[acyl-carrier protein] + NADPH + H+ (R02767, EC 1.1.1.100). Catalysed by 3-oxoacyl-[acyl-carrier protein] reductase: BA177_02685, fabG, BA177_13190.
(3R)-3-Hydroxyacyl-[acyl-carrier protein] <=> trans-2,3-Dehydroacyl-[acyl-carrier protein]. (3R)-3-Hydroxyacyl-[acyl-carrier protein] <=> trans-2,3-Dehydroacyl-[acyl-carrier protein] + H2O (R10208, EC 4.2.1.59). Catalysed by 3-hydroxyacyl-[acyl-carrier protein] dehydratase / trans-2-decenoyl-[acyl-carrier protein] isomerase: BA177_05425; 3-hydroxyacyl-[acyl-carrier-protein] dehydratase: BA177_07605.
trans-2,3-Dehydroacyl-[acyl-carrier protein] <=> Acyl-[acyl-carrier protein]. Acyl-[acyl-carrier protein] + NAD+ <=> trans-2,3-Dehydroacyl-[acyl-carrier protein] + NADH + H+ (R01403, EC 1.3.1.9). Catalysed by enoyl-[acyl-carrier protein] reductase I: BA177_06575.
trans-2,3-Dehydroacyl-[acyl-carrier protein] <=> Acyl-[acyl-carrier protein]. Acyl-[acyl-carrier protein] + NADP+ <=> trans-2,3-Dehydroacyl-[acyl-carrier protein] + NADPH + H+ (R01404, EC 1.3.1.10). Catalysed by enoyl-[acyl-carrier protein] reductase I: BA177_06575.
Hexadecanoyl-[acp] + Malonyl-[acyl-carrier protein] => 3-Oxostearoyl-[acp]. Hexadecanoyl-[acp] + Malonyl-[acyl-carrier protein] <=> 3-Oxostearoyl-[acp] + Acyl-carrier protein + CO2 (R07762, EC 2.3.1.179, 2.3.1.41). Catalysed by 3-oxoacyl-[acyl-carrier-protein] synthase I: BA177_05430; 3-oxoacyl-[acyl-carrier-protein] synthase II: BA177_09480.
3-Oxostearoyl-[acp] <=> (3R)-3-Hydroxyoctadecanoyl-[acyl-carrier protein]. 3-Oxostearoyl-[acp] + NADPH + H+ <=> (3R)-3-Hydroxyoctadecanoyl-[acyl-carrier protein] + NADP+ (R07763, EC 1.1.1.100). Catalysed by 3-oxoacyl-[acyl-carrier protein] reductase: BA177_02685, fabG, BA177_13190.
(3R)-3-Hydroxyoctadecanoyl-[acyl-carrier protein] <=> (2E)-Octadecenoyl-[acp]. (3R)-3-Hydroxyoctadecanoyl-[acyl-carrier protein] <=> (2E)-Octadecenoyl-[acp] + H2O (R07764, EC 2.3.1.-, 4.2.1.-). Catalysed by 3-hydroxyacyl-[acyl-carrier-protein] dehydratase: BA177_07605.
(2E)-Octadecenoyl-[acp] <=> Octadecanoyl-[acyl-carrier protein]. (2E)-Octadecenoyl-[acp] + NADH + H+ <=> Octadecanoyl-[acyl-carrier protein] + NAD+ (R07765, EC 1.3.1.9). Catalysed by enoyl-[acyl-carrier protein] reductase I: BA177_06575.
trans-Dec-2-enoyl-[acp] <=> cis-Dec-3-enoyl-[acp] (R07639, EC 5.3.3.14). Catalysed by 3-hydroxyacyl-[acyl-carrier protein] dehydratase / trans-2-decenoyl-[acyl-carrier protein] isomerase: BA177_05425.
Long-chain fatty acid => Long-chain acyl-CoA. ATP + Long-chain fatty acid + CoA <=> AMP + Diphosphate + Long-chain acyl-CoA (R00390, EC 6.2.1.3). Catalysed by long-chain-fatty-acid---CoA ligase: BA177_17855, BA177_06785.

## Other genes on the map
BA177_09485: acyl carrier protein [K02078]

This pathway is Fatty acid biosynthesis - Woeseia oceani.
KEGG pathway woc00061
Class: Metabolism > Lipid metabolism

## Modules complete in this genome
beta-Oxidation, acyl-CoA synthesis (M00086)
Fatty acid biosynthesis, initiation (M00082)
Fatty acid biosynthesis, elongation (M00083)
